Folate biosynthesis - Paraburkholderia kirstenboschensis
KEGG pathway pkf00790
Organism: Paraburkholderia kirstenboschensis (Prokaryotes > Bacteria > Betaproteobacteria > Paraburkholderia)
Derived from the reference map by orthology, which does not show that the pathway is active here.
Class: Metabolism > Metabolism of cofactors and vitamins

Tetrahydrofolate biosynthesis, GTP => THF (module M00126, complete in this genome)
1. GTP => Formamidopyrimidine nucleoside triphosphate. GTP + H2O <=> Formamidopyrimidine nucleoside triphosphate (R00428, EC 3.5.4.16). Catalysed by GTP cyclohydrolase IA: folE (RW095_17550); GTP cyclohydrolase IB: folE2 (RW095_16415).
2. Formamidopyrimidine nucleoside triphosphate => 2,5-Diaminopyrimidine nucleoside triphosphate. Formamidopyrimidine nucleoside triphosphate + H2O <=> 2,5-Diaminopyrimidine nucleoside triphosphate + Formate (R05046, EC 3.5.4.16). Catalysed by GTP cyclohydrolase IA: folE; GTP cyclohydrolase IB: folE2.
3. 2,5-Diaminopyrimidine nucleoside triphosphate <=> 2,5-Diamino-6-(5'-triphosphoryl-3',4'-trihydroxy-2'-oxopentyl)-amino-4-oxopyrimidine (R05048, EC 3.5.4.16). Catalysed by GTP cyclohydrolase IA: folE; GTP cyclohydrolase IB: folE2.
4. 2,5-Diamino-6-(5'-triphosphoryl-3',4'-trihydroxy-2'-oxopentyl)-amino-4-oxopyrimidine => 7,8-Dihydroneopterin 3'-triphosphate. 7,8-Dihydroneopterin 3'-triphosphate + H2O <=> 2,5-Diamino-6-(5'-triphosphoryl-3',4'-trihydroxy-2'-oxopentyl)-amino-4-oxopyrimidine (R04639, EC 3.5.4.16). Catalysed by GTP cyclohydrolase IA: folE; GTP cyclohydrolase IB: folE2.
5. 7,8-Dihydroneopterin 3'-triphosphate => Dihydroneopterin phosphate. 7,8-Dihydroneopterin 3'-triphosphate + H2O <=> Dihydroneopterin phosphate + Diphosphate (R04638, EC 3.6.1.67). Catalysed by dihydroneopterin triphosphate diphosphatase: nudB (RW095_37230).
6. Dihydroneopterin phosphate => 7,8-Dihydroneopterin. Reaction R04621. No gene is listed for this step.
7. 7,8-Dihydroneopterin => 6-(Hydroxymethyl)-7,8-dihydropterin. 7,8-Dihydroneopterin <=> Glycolaldehyde + 6-(Hydroxymethyl)-7,8-dihydropterin (R03504, EC 4.1.2.25). Catalysed by 7,8-dihydroneopterin aldolase/epimerase/oxygenase: RW095_18780, RW095_34155.
8. 6-(Hydroxymethyl)-7,8-dihydropterin => 6-Hydroxymethyl-7,8-dihydropterin diphosphate. ATP + 6-(Hydroxymethyl)-7,8-dihydropterin <=> AMP + 6-Hydroxymethyl-7,8-dihydropterin diphosphate (R03503, EC 2.7.6.3). Catalysed by 2-amino-4-hydroxy-6-hydroxymethyldihydropteridine diphosphokinase: folK (RW095_37660).
9. From the product of step 7: 6-(Hydroxymethyl)-7,8-dihydropterin => Dihydropteroate. 6-(Hydroxymethyl)-7,8-dihydropterin + 4-Aminobenzoate <=> Dihydropteroate + H2O (R03066, EC 2.5.1.15). Catalysed by dihydropteroate synthase: folP (RW095_24050).
10. From the product of step 8: 6-Hydroxymethyl-7,8-dihydropterin diphosphate => Dihydropteroate. 6-Hydroxymethyl-7,8-dihydropterin diphosphate + 4-Aminobenzoate <=> Diphosphate + Dihydropteroate (R03067, EC 2.5.1.15). Catalysed by dihydropteroate synthase: folP.
11. Dihydropteroate => Dihydrofolate. ATP + Dihydropteroate + L-Glutamate <=> ADP + Orthophosphate + Dihydrofolate (R02237, EC 6.3.2.12, 6.3.2.17). Catalysed by dihydrofolate synthase / folylpolyglutamate synthase: folC (RW095_16170).
12. Dihydrofolate <=> Tetrahydrofolate. Tetrahydrofolate + NAD+ <=> Dihydrofolate + NADH + H+ (R00936, EC 1.5.1.3). Catalysed by dihydrofolate reductase: RW095_23555. Alternatively: Tetrahydrofolate + NADP+ <=> Dihydrofolate + NADPH + H+ (R00939, EC 1.5.1.3). Catalysed by dihydrofolate reductase: RW095_23555.

PreQ1 biosynthesis, GTP => 7-Aminomethyl-7-deazaguanine (module M00988, complete in this genome)
1. GTP => Formamidopyrimidine nucleoside triphosphate. Reaction R00428 (folE, folE2), as in step 1 of module M00126.
2. Formamidopyrimidine nucleoside triphosphate => 2,5-Diaminopyrimidine nucleoside triphosphate. Reaction R05046 (folE, folE2), as in step 2 of module M00126.
3. 2,5-Diaminopyrimidine nucleoside triphosphate => 2,5-Diamino-6-(5'-triphosphoryl-3',4'-trihydroxy-2'-oxopentyl)-amino-4-oxopyrimidine. Reaction R05048 (folE, folE2), as in step 3 of module M00126.
4. 2,5-Diamino-6-(5'-triphosphoryl-3',4'-trihydroxy-2'-oxopentyl)-amino-4-oxopyrimidine => 7,8-Dihydroneopterin 3'-triphosphate. Reaction R04639 (folE, folE2), as in step 4 of module M00126.
5. 7,8-Dihydroneopterin 3'-triphosphate => 6-Carboxy-5,6,7,8-tetrahydropterin. 7,8-Dihydroneopterin 3'-triphosphate + H2O <=> 6-Carboxy-5,6,7,8-tetrahydropterin + Acetaldehyde + Triphosphate (R09959, EC 4.1.2.50). Catalysed by 6-pyruvoyltetrahydropterin/6-carboxytetrahydropterin synthase: queD (RW095_35455).
6. 6-Carboxy-5,6,7,8-tetrahydropterin => 7-Carboxy-7-carbaguanine. 6-Carboxy-5,6,7,8-tetrahydropterin <=> 7-Carboxy-7-carbaguanine + Ammonia (R10002, EC 4.3.99.3). Catalysed by 7-carboxy-7-deazaguanine synthase: queE (RW095_35450).
7. 7-Carboxy-7-carbaguanine => 7-Cyano-7-carbaguanine. 2 ATP + Ammonia + 7-Carboxy-7-carbaguanine <=> 2 AMP + 2 Diphosphate + 7-Cyano-7-carbaguanine (R09978, EC 6.3.4.20). Catalysed by 7-cyano-7-deazaguanine synthase: queC (RW095_35445).
8. 7-Cyano-7-carbaguanine => 7-Aminomethyl-7-carbaguanine. 7-Aminomethyl-7-carbaguanine + 2 NADP+ <=> 7-Cyano-7-carbaguanine + 2 NADPH + 2 H+ (R07605, EC 1.7.1.13). Catalysed by 7-cyano-7-deazaguanine reductase: queF (RW095_37145).

Molybdenum cofactor biosynthesis, GTP => molybdenum cofactor (module M00880, complete in this genome)
1. GTP => (8S)-3',8-Cyclo-7,8-dihydroguanosine 5'-triphosphate. GTP + S-Adenosyl-L-methionine + Reduced acceptor <=> (8S)-3',8-Cyclo-7,8-dihydroguanosine 5'-triphosphate + 5'-Deoxyadenosine + L-Methionine + Acceptor (R09394, EC 4.1.99.22). Catalysed by GTP 3',8-cyclase: moaA (RW095_23720).
2. (8S)-3',8-Cyclo-7,8-dihydroguanosine 5'-triphosphate => Precursor Z. (8S)-3',8-Cyclo-7,8-dihydroguanosine 5'-triphosphate + H2O <=> Precursor Z + Diphosphate (R11372, EC 4.6.1.17). Catalysed by cyclic pyranopterin monophosphate synthase: moaC (RW095_32095).
3. Precursor Z => Molybdopterin. Precursor Z + 2 Thiocarboxy-[sulfur-carrier protein] <=> Molybdopterin + 2 Sulfur-carrier protein (R09395, EC 2.8.1.12). Catalysed by molybdopterin synthase catalytic subunit: moaE (RW095_27250).
4. Molybdopterin => Adenylated molybdopterin. ATP + Molybdopterin <=> Diphosphate + Adenylated molybdopterin (R09726, EC 2.7.7.75). Catalysed by molybdopterin adenylyltransferase: mog (RW095_23540).
5. Adenylated molybdopterin => Molybdoenzyme molybdenum cofactor. Adenylated molybdopterin + Molybdate <=> Molybdoenzyme molybdenum cofactor + AMP + H2O (R09735, EC 2.10.1.1). Catalysed by molybdopterin molybdotransferase: RW095_23710, RW095_27240.

Further reactions
- GTP => 2,5-Diamino-6-(5-phospho-D-ribosylamino)pyrimidin-4(3H)-one. GTP + 4 H2O <=> Formate + 2,5-Diamino-6-(5-phospho-D-ribosylamino)pyrimidin-4(3H)-one + 2 Orthophosphate (R00425, EC 3.5.4.25). Catalysed by GTP cyclohydrolase II: ribA (RW095_08865); 3,4-dihydroxy 2-butanone 4-phosphate synthase / GTP cyclohydrolase II: ribBA (RW095_31050).
- 7,8-Dihydroneopterin 3'-triphosphate => 6-Pyruvoyltetrahydropterin. 7,8-Dihydroneopterin 3'-triphosphate <=> 6-Pyruvoyltetrahydropterin + Triphosphate (R04286, EC 4.2.3.12). Catalysed by 6-pyruvoyltetrahydropterin/6-carboxytetrahydropterin synthase: queD.
- 7,8-Dihydroneopterin => 7,8-Dihydroxanthopterin. 7,8-Dihydroneopterin + Oxygen <=> 7,8-Dihydroxanthopterin + Formate + Glycolaldehyde (R11037, EC 1.13.11.81). Catalysed by 7,8-dihydroneopterin aldolase/epimerase/oxygenase: RW095_18780, RW095_34155.
- 7,8-Dihydroneopterin <=> 7,8-Dihydromonapterin (R11073, EC 5.1.99.8). Catalysed by 7,8-dihydroneopterin aldolase/epimerase/oxygenase: RW095_18780, RW095_34155.
- Dihydrofolate <=> Folate. Dihydrofolate + NAD+ <=> Folate + NADH + H+ (R02235, EC 1.5.1.3). Catalysed by dihydrofolate reductase: RW095_23555.
- Folate => Tetrahydrofolate. Tetrahydrofolate + 2 NAD+ <=> Folate + 2 NADH + 2 H+ (R00937, EC 1.5.1.3). Catalysed by dihydrofolate reductase: RW095_23555.
- Tetrahydrofolate <=> THF-L-glutamate. ATP + Tetrahydrofolate + L-Glutamate <=> ADP + Orthophosphate + THF-L-glutamate (R00942, EC 6.3.2.17). Catalysed by dihydrofolate synthase / folylpolyglutamate synthase: folC.
- Folate => Tetrahydrofolate. Tetrahydrofolate + 2 NADP+ <=> Folate + 2 NADPH + 2 H+ (R00940, EC 1.5.1.3). Catalysed by dihydrofolate reductase: RW095_23555.
- Dihydrofolate <=> Folate. Dihydrofolate + NADP+ <=> Folate + NADPH + H+ (R02236, EC 1.5.1.3). Catalysed by dihydrofolate reductase: RW095_23555.
- 4a-Hydroxytetrahydrobiopterin => Dihydrobiopterin. 4a-Hydroxytetrahydrobiopterin <=> Dihydrobiopterin + H2O (R04734, EC 4.2.1.96). Catalysed by 4a-hydroxytetrahydrobiopterin dehydratase: RW095_18825.
- 7,8-Dihydrobiopterin => Tetrahydrobiopterin. Tetrahydrobiopterin + NADP+ <=> 7,8-Dihydrobiopterin + NADPH + H+ (R11765, EC 1.5.1.3). Catalysed by dihydrofolate reductase: RW095_23555.
- Molybdoenzyme molybdenum cofactor => Guanylyl molybdenum cofactor. Molybdoenzyme molybdenum cofactor + GTP <=> Guanylyl molybdenum cofactor + Diphosphate (R11581, EC 2.7.7.77). Catalysed by molybdenum cofactor guanylyltransferase: mobA (RW095_23715).
- Molybdoenzyme molybdenum cofactor => Cytidylyl molybdenum cofactor. Molybdoenzyme molybdenum cofactor + CTP <=> Cytidylyl molybdenum cofactor + Diphosphate (R11582, EC 2.7.7.76). Catalysed by molybdenum cofactor cytidylyltransferase: RW095_11975.
- Chorismate => 4-Amino-4-deoxychorismate. Chorismate + L-Glutamine <=> 4-Amino-4-deoxychorismate + L-Glutamate (R01716, EC 2.6.1.85). Catalysed by para-aminobenzoate synthetase / 4-amino-4-deoxychorismate lyase: pabB (RW095_37645).
- 4-Amino-4-deoxychorismate => 4-Aminobenzoate. 4-Amino-4-deoxychorismate <=> 4-Aminobenzoate + Pyruvate (R05553, EC 4.1.3.38). Catalysed by para-aminobenzoate synthetase / 4-amino-4-deoxychorismate lyase: pabB.
- THF-polyglutamate <=> THF-polyglutamate. ATP + THF-polyglutamate(n) + L-Glutamate <=> ADP + Orthophosphate + THF-polyglutamate(n+1) (R04241, EC 6.3.2.17). Catalysed by dihydrofolate synthase / folylpolyglutamate synthase: folC.

Modules complete in this genome
- Tetrahydrofolate biosynthesis, GTP => THF (M00126)
- Molybdenum cofactor biosynthesis, GTP => molybdenum cofactor (M00880)
- PreQ1 biosynthesis, GTP => 7-Aminomethyl-7-deazaguanine (M00988)
